One subsystem of EMBL GEMs Solimonas flava DSM 18980, a genome-scale metabolic model of Solimonas flava DSM 18980: 18 reactions and 14 genes.
The model file names no subsystems; reactions are grouped by the subsystem or pathway that their identifiers have in BiGG, VMH, KEGG or MetaCyc, so a group may be only a fragment of its pathway.

- H+ + 2 Pyruvate → (S)-2-Acetolactate + CO2 in the cytosol. Acetolactate synthase (EC 2.2.1.6), no gene assigned.
- (R)-2,3-Dihydroxy-3-methylbutanoate + NADP+ ⇌ (S)-2-Acetolactate + H+ + NADPH in the cytosol. Ketol-acid reductoisomerase (2,3-dihydroxy-3-methylbutanoate) (EC 1.1.1.86), encoded by WP_028009139.1.
- (R)-2,3-Dihydroxy-3-methylbutanoate → 3-Methyl-2-oxobutanoate + H2O in the cytosol. Dihydroxy-acid dehydratase (2,3-dihydroxy-3-methylbutanoate) (EC 4.2.1.9), encoded by WP_026352843.1 or WP_028006486.1.
- 3-Methyl-2-oxobutanoate + Acetyl-CoA + H2O → 3-Carboxy-3-hydroxy-4-methylpentanoate + CoA + H+ in the cytosol. 2-isopropylmalate synthase (EC 2.3.3.13), encoded by WP_028009142.1.
- 2-Isopropylmaleate + H2O ⇌ 3-Carboxy-3-hydroxy-4-methylpentanoate in the cytosol. 2-isopropylmalate hydratase (EC 4.2.1.33), encoded by WP_028006422.1 and WP_028006423.1.
- H2O + NAD+ + L-Valine ⇌ 3-Methyl-2-oxobutanoate + H+ + NADH + Ammonium in the cytosol. Valine dehydrogenase (EC 1.4.1.23, 1.4.1.9), encoded by WP_020649450.1.
- 2-Oxoglutarate + L-Valine ⇌ 3-Methyl-2-oxobutanoate + L-Glutamate in the cytosol. Valine transaminase (EC 2.6.1.6), encoded by WP_028006790.1 or WP_028009152.1.
- 2-Oxoglutarate + L-Isoleucine ⇌ (S)-3-Methyl-2-oxopentanoate + L-Glutamate in the cytosol. Isoleucine transaminase (EC 2.6.1.42), encoded by WP_028006790.1 or WP_028009152.1.
- 2-Oxoglutarate + L-Leucine ⇌ 4-Methyl-2-oxopentanoate + L-Glutamate in the cytosol. Leucine transaminase (EC 2.6.1.67), encoded by WP_028009152.1.
- 4-Methyl-2-oxopentanoate + L-Glutamate → 2-Oxoglutarate + L-Leucine in the cytosol. Leucine transaminase (irreversible) (EC 2.6.1.67), encoded by WP_028006790.1.
- H2O + L-Leucine + NAD+ ⇌ 4-Methyl-2-oxopentanoate + H+ + NADH + Ammonium in the cytosol. L leucine dehydrogenase (EC 1.4.1.9), encoded by WP_020649450.1.
- 3-Carboxy-2-hydroxy-4-methylpentanoate + NAD+ → 3-Carboxy-4-methyl-2-oxopentanoate + H+ + NADH in the cytosol. 3-isopropylmalate dehydrogenase (EC 1.1.1.85), encoded by WP_028006425.1.
- 3-Carboxy-4-methyl-2-oxopentanoate + H+ → 4-Methyl-2-oxopentanoate + CO2 in the cytosol. 2-Oxo-4-methyl-3-carboxypentanoate decarboxylation (EC 1.1.1.85), spontaneous (no gene).
- 3-Carboxy-2-hydroxy-4-methylpentanoate ⇌ 2-Isopropylmaleate + H2O in the cytosol. 3-isopropylmalate dehydratase (EC 4.2.1.33), encoded by WP_028006422.1 and WP_028006423.1.
- L-Threonine → 2-Oxobutanoate + Ammonium in the cytosol. L-threonine deaminase (EC 4.3.1.19), encoded by WP_028006749.1 or WP_028007888.1 or WP_028008554.1 or WP_084615759.1.
- 2-Oxobutanoate + H+ + Pyruvate → (S)-2-Aceto-2-hydroxybutanoate + CO2 in the cytosol. 2-aceto-2-hydroxybutanoate synthase (EC 2.2.1.6), no gene assigned.
- (S)-2-Aceto-2-hydroxybutanoate + H+ + NADPH ⇌ (R)-2,3-Dihydroxy-3-methylpentanoate + NADP+ in the cytosol. Ketol-acid reductoisomerase (2-Acetolactate) (EC 1.1.1.86), encoded by WP_028009139.1.
- (R)-2,3-Dihydroxy-3-methylpentanoate → (S)-3-Methyl-2-oxopentanoate + H2O in the cytosol. Dihydroxy-acid dehydratase (2,3-dihydroxy-3-methylpentanoate) (EC 4.2.1.9), encoded by WP_026352843.1 or WP_028006486.1.

Subsystem: Valine, leucine, and isoleucine metabolism